HMG20B: predicted functional interactions
Reactome functional interaction network. Organism: Homo sapiens.

HMG20B has a predicted functional interaction (classifier score) with HMG20A (0.95), SIN3A (0.88).